aromatic polyketides biosynthesis in Minicystis rosea
Subsystem of Minicystis-rosea (paromita98/RECONSTRUCTION-OF-GENOME-SCALE-METABOLIC-MODEL), a genome-scale metabolic model of Minicystis rosea. It holds 5 reactions.

1. Malonyl-CoA:4-Coumaroyl-CoA malonyltransferase(cyclizing), EC 2.3.1.74, 2.3.1.120
   3 H+ + 3 Malonyl-CoA + 4-Coumaroyl-CoA → 3 CO2 + 4 CoA + Isosalipurpol  (cytosol)

2. malonyl-CoA:4-coumaroyl-CoA malonyltransferase (cyclizing, reducing), EC 2.3.1.74, 2.3.1.120
   4 H+ + NADPH + 3 Malonyl-CoA + 4-Coumaroyl-CoA → 3 CO2 + H2O + NADP + 4 CoA + Isoliquiritigenin  (cytosol)

3. malonyl-CoA:cinnamoyl-CoA malonyltransferase (cyclizing), EC 2.3.1.74, 2.3.1.120
   3 H+ + 3 Malonyl-CoA + Cinnamoyl-CoA → 3 CO2 + 4 CoA + Pinocembrin chalcone  (cytosol)

4. malonyl-CoA:caffeoyl-CoA malonyltransferase (cyclizing), EC 2.3.1.74, 2.3.1.120
   3 H+ + 3 Malonyl-CoA + Caffeoyl-CoA → 3 CO2 + 4 CoA + Eriodictyol chalcone  (cytosol)

5. malonyl-CoA:feruloyl-CoA malonyltransferase (cyclizing), EC 2.3.1.74, 2.3.1.120
   3 H+ + 3 Malonyl-CoA + Feruloyl-CoA → 3 CO2 + 4 CoA + Homoeriodictyol chalcone  (cytosol)